choline biosynthesis III in Minicystis rosea
Subsystem of Minicystis-rosea (paromita98/RECONSTRUCTION-OF-GENOME-SCALE-METABOLIC-MODEL), a genome-scale metabolic model of Minicystis rosea. It holds 9 reactions.

1. CTP:choline-phosphate cytidylyltransferase (rxn01380_c0), EC 2.7.7.15
   CTP + Phosphocholine <=> PPi + CDPcholine  (cytosol)

2. CDP-choline:1,2-diacyl-sn-glycerol cholinephosphotransferase (rxn05971_c0), EC 2.7.8.2, 2.7.8.16
   CDPcholine + 1,2-Diacyl-sn-glycerol => H+ + CMP + Lecithin  (cytosol)

3. Phosphatidylcholine phosphatidohydrolase (rxn05963_c0), EC 3.1.4.4
   H2O + Lecithin <=> Choline + 1,2-diacyl-sn-glycerol 3-phosphate  (cytosol)

4. CDP-choline:1-alkyl-2-acetylglycerol cholinephosphotransferase (rxn06652_c0), EC 2.7.8.2, 2.7.8.16
   CDPcholine + 1-Alkyl-2-acetyl-sn-glycerol <=> H+ + CMP + 2-Acetyl-1-alkyl-sn-glycero-3-phosphocholine  (cytosol)

5. rxn07266 (rxn07266_c0), EC 2.7.8.2, 2.7.8.16
   CDPcholine + 1-Alkyl-2-acylglycerol <=> H+ + CMP + 1-Radyl-2-acyl-sn-glycero-3-phosphocholine  (cytosol)

6. CTP:choline-phosphate cytidylyltransferase (rxn01885_c0), EC 2.7.7.15
   CTP + 2-Trimethylaminoethylphosphonate <=> PPi + CMP-2-trimethylaminoethylphosphonate  (cytosol)

7. CMP-N-trimethyl-2-aminoethylphosphonate:1,2-diacylglycerol cholinephosphotransferase (rxn06812_c0), EC 2.7.8.2, 2.7.8.16
   CMP-2-trimethylaminoethylphosphonate + 1,2-Diacyl-sn-glycerol <=> H+ + CMP + Diacylglyceryl-2-trimethylaminoethylphosphonate  (cytosol)

8. Phosphatidylethanolamine phosphatidohydrolase (rxn06086_c0), EC 3.1.4.4
   H+ + H2O + Phosphatidylethanolamine => Aminoethanol + 1,2-diacyl-sn-glycerol 3-phosphate  (cytosol)

9. rxn07262 (rxn07262_c0), EC 3.1.4.4
   H+ + H2O + Plasmenylethanolamine => Aminoethanol + 2-Acyl-1-(1-alkenyl)-sn-glycero-3-phosphate  (cytosol)